S-adenosyl-L-methionine biosynthesis in Mesorhizobium tamadayense

Class: Amino-acid biosynthesis. Proteins placed by automatic annotation (unreviewed entries).

Sub-pathway: S-adenosyl-L-methionine from L-methionine
Step 1 of 1: methionine adenosyltransferase (EC 2.5.1.6). Genes: metK (EH240_30035, A0A3P3F3J9)
  L-methionine + ATP + H2O = S-adenosyl-L-methionine + phosphate + diphosphate [RHEA:21080]

Not placed at a step:
Other members. Genes: EH240_03390 (A0A3P3G625)
